Pathway: Gastric cancer - Crocuta crocuta (spotted hyena)
KEGG pathway ccru05226
Organism: Crocuta crocuta (spotted hyena) (Eukaryotes > Animals > Mammals > Carnivora)
Projected from a reference pathway through KEGG orthologs, so not all of it need apply to this organism.
Only part of this genome's gene assignments is listed here.
Class: Human Diseases > Cancer: specific types

## Interactions and regulation (reference wiring, genes placed by orthology)
- Key: -> activation, -| inhibition, => induced expression, =| repressed expression, --- binding, -+- dissociation, ..> indirect effect, -/- lost interaction, ... state change.
- WNT1 group (WNT1, WNT2, WNT2B, WNT4, WNT5B, WNT5A, WNT6, WNT7B, WNT7A, WNT9B, WNT10A, WNT10B, WNT11, WNT16) -> the complex of LRP6/LRP5 + FZD7 group (FZD7, FZD1, FZD2, FZD3, FZD4, FZD5, FZD8, FZD6, FZD10, FZD9)
- FZD7 group -> DVL2/DVL3/DVL1
- DVL2/DVL3/DVL1 -| GSK3B
- the complex of AXIN1/AXIN2 + APC/APC2 + GSK3B -| the complex of CSNK1A1/144222572 [CSNK1A] + CTNNB1 (phosphorylation)
- CTNNB1 -> TCF7/TCF7L2
- TCF7/TCF7L2 => MYC; CCND1
- Retinoate/9-cis-Retinoic acid -> the complex of RARB + RXRA/RXRG (missing interaction)
- TP53 -/- CDKN1A; GADD45G/GADD45B/GADD45A; BAX; BAK1; DDB2; POLK
- EGF -> the complex of ERBB2 + EGFR
- the complex of ERBB2 + EGFR -> SHC1 group (SHC1, SHC2, SHC3, SHC4); PIK3CB group (PIK3CB, PIK3CD, PIK3CA, PIK3R3, PIK3R1, PIK3R2)
- SHC1 group -> GRB2
- GRB2 -> SOS2/SOS1
- SOS2/SOS1 -> HRAS/KRAS/NRAS
- HRAS/KRAS/NRAS -> ARAF/BRAF/RAF1
- ARAF/BRAF/RAF1 -> MAP2K1/MAP2K2 (phosphorylation)
- MAP2K1/MAP2K2 -> MAPK1/MAPK3 (phosphorylation)
- PIK3CB group -> Phosphatidylinositol-3,4,5-trisphosphate
- Phosphatidylinositol-3,4,5-trisphosphate -> AKT3/AKT2/AKT1
- AKT3/AKT2/AKT1 -> MTOR (indirect effect)
- AKT3/AKT2/AKT1 -| TP53 (phosphorylation)
- TP53 -| BCL2
- MTOR -> RPS6KB1/RPS6KB2
- TERT -> DNA
- TGFB1/TGFB2/TGFB3 -> the complex of TGFBR1 + TGFBR2
- the complex of TGFBR1 + TGFBR2 -/- SMAD2/SMAD3
- SMAD2/SMAD3 --- SMAD4
- SMAD2/SMAD3 => CDKN2B; CDKN1A (missing interaction)
- CDKN1B -| the complex of CCNE1/CCNE2 + CDK2 (missing interaction)
- the complex of CCNE1/CCNE2 + CDK2 phosphorylates RB1
- RB1 -+- E2F1/E2F2/E2F3
- CDH1 --- CTNNA2/CTNNA1/CTNNA3; JUP
- CDH1 --- CTNNB1 (missing interaction)
- HGF -> MET
- MET -> GRB2; GAB1
- GAB1 -> PIK3CB group
- AKT3/AKT2/AKT1 -| GSK3B
- FGF1 group (FGF1, FGF9, FGF8, FGF5, FGF10, FGF18, FGF6, FGF22, FGF7, FGF17, FGF16, FGF20, FGF23) -> FGFR2
- FGFR2 -> GRB2; GAB1
- TERT -> DNA
- TP53 => CDKN1A; GADD45G/GADD45B/GADD45A; BAX; BAK1; DDB2; POLK (missing interaction)

## Genes
- WNT2 (144224931): wingless-type MMTV integration site family, member 2 [K00182]
- WNT2B (144244847): wingless-type MMTV integration site family, member 2 [K00182]
- WNT4 (144241259): wingless-type MMTV integration site family, member 4 [K00408]
- WNT5B (144227389): wingless-type MMTV integration site family, member 5 [K00444]
- WNT5A (144241963): wingless-type MMTV integration site family, member 5 [K00444]
- WNT6 (144218706): wingless-type MMTV integration site family, member 6 [K00445]
- WNT7B (144226590): wingless-type MMTV integration site family, member 7 [K00572]
- WNT7A (144231277): wingless-type MMTV integration site family, member 7 [K00572]
- PIK3CB (144225483): phosphatidylinositol-4,5-bisphosphate 3-kinase catalytic subunit alpha/beta/delta [K00922; EC 2.7.1.153]
- PIK3CD (144231399): phosphatidylinositol-4,5-bisphosphate 3-kinase catalytic subunit alpha/beta/delta [K00922; EC 2.7.1.153]
- PIK3CA (144236923): phosphatidylinositol-4,5-bisphosphate 3-kinase catalytic subunit alpha/beta/delta [K00922; EC 2.7.1.153]
- WNT9B (144244975): protein Wnt-9b [K01064]
- WNT10A (144218691): wingless-type MMTV integration site family, member 10 [K01357]
- WNT10B (144222875): wingless-type MMTV integration site family, member 10 [K01357]
- WNT11 (144242904): wingless-type MMTV integration site family, member 11 [K01384]
- WNT16 (144239228): wingless-type MMTV integration site family, member 16 [K01558]
- APC (144225929): adenomatosis polyposis coli protein [K02085]
- APC2 (144228712): adenomatosis polyposis coli protein [K02085]
- CTNNB1 (144223567): catenin beta 1 [K02105]
- AXIN1 (144230391): axin 1 [K02157]
- BAX (144217673): apoptosis regulator BAX [K02159]
- BCL2 (144242671): apoptosis regulator Bcl-2 [K02161]
- CDK2 (144226160): cyclin-dependent kinase 2 [K02206; EC 2.7.11.22]
- FZD2 (144217979): frizzled 2 [K02235]
- FZD3 (144236083): frizzled 3 [K02329]
- DVL2 (144217219): segment polarity protein dishevelled [K02353]
- DVL3 (144223633): segment polarity protein dishevelled [K02353]
- DVL1 (144231445): segment polarity protein dishevelled [K02353]
- FZD4 (144243837): frizzled 4 [K02354]
- FZD5 (144237832): frizzled 5/8 [K02375]
- FZD8 (144238031): frizzled 5/8 [K02375]
- FZD6 (144218349): frizzled 6 [K02376]
- FZD7 (144217875): frizzled 1/7 [K02432]
- FZD1 (144233790): frizzled 1/7 [K02432]
- TCF7 (144235191): transcription factor 7 [K02620]
- PIK3R3 (144221580): phosphoinositide-3-kinase regulatory subunit alpha/beta/delta [K02649]
- PIK3R1 (144239466): phosphoinositide-3-kinase regulatory subunit alpha/beta/delta [K02649]
- PIK3R2 (144242202): phosphoinositide-3-kinase regulatory subunit alpha/beta/delta [K02649]
- HRAS (144239339): GTPase HRas [K02833]
- FZD10 (144229620): frizzled 9/10 [K02842]
- FZD9 (144242839): frizzled 9/10 [K02842]
- LRP6 (144225283): low density lipoprotein receptor-related protein 5/6 [K03068]
- LRP5 (144233564): low density lipoprotein receptor-related protein 5/6 [K03068]
- GSK3B (144242007): glycogen synthase kinase 3 beta [K03083; EC 2.7.11.26]
- SOS2 (144229239): son of sevenless [K03099]
- SOS1 (144231699): son of sevenless [K03099]
- WNT1 (144222876): wingless-type MMTV integration site family, member 1 [K03209]
- POLK (144228109): DNA polymerase kappa [K03511; EC 2.7.7.7]
- EGF (144243413): epidermal growth factor [K04357]
- FGF9 (144216095): fibroblast growth factor [K04358]
- FGF8 (144218512): fibroblast growth factor [K04358]
- FGF5 (144222328): fibroblast growth factor [K04358]
- FGF10 (144222416): fibroblast growth factor [K04358]
- FGF18 (144225899): fibroblast growth factor [K04358]
- FGF6 (144227375): fibroblast growth factor [K04358]
- FGF22 (144228696): fibroblast growth factor [K04358]
- FGF7 (144231751): fibroblast growth factor [K04358]
- FGF17 (144233597): fibroblast growth factor [K04358]
- FGF16 (144234724): fibroblast growth factor [K04358]
- FGF20 (144239109): fibroblast growth factor [K04358]
- EGFR (144232991): epidermal growth factor receptor [K04361; EC 2.7.10.1]
- GRB2 (144223636): growth factor receptor-bound protein 2 [K04364]
- BRAF (144245731): B-Raf proto-oncogene serine/threonine-protein kinase [K04365; EC 2.7.11.1]
- RAF1 (144221159): RAF proto-oncogene serine/threonine-protein kinase [K04366; EC 2.7.11.1]
- MAP2K1 (144217272): mitogen-activated protein kinase kinase 1 [K04368; EC 2.7.12.2]
- MAP2K2 (144216943): mitogen-activated protein kinase kinase 2 [K04369; EC 2.7.12.2]
- MAPK1 (144216498): mitogen-activated protein kinase 1/3 [K04371; EC 2.7.11.24]
- MAPK3 (144228564): mitogen-activated protein kinase 1/3 [K04371; EC 2.7.11.24]
- MYC (144232069): Myc proto-oncogene protein [K04377]
- AXIN2 (144244984): axin 2 [K04385]
- TGFBR2 (144228822): TGF-beta receptor type-2 [K04388; EC 2.7.11.30]
- GADD45G (144227652): growth arrest and DNA-damage-inducible protein [K04402]
- GADD45B (144228684): growth arrest and DNA-damage-inducible protein [K04402]
- GADD45A (144241745): growth arrest and DNA-damage-inducible protein [K04402]
- TP53 (144217086): tumor protein p53 [K04451]
- AKT3 (144229726): RAC serine/threonine-protein kinase [K04456; EC 2.7.11.1]
- AKT2 (144239761): RAC serine/threonine-protein kinase [K04456; EC 2.7.11.1]
- AKT1 (144241842): RAC serine/threonine-protein kinase [K04456; EC 2.7.11.1]
- TCF7L2 (144244218): transcription factor 7-like 2 [K04491]
- SMAD2 (144242736): mothers against decapentaplegic homolog 2 [K04500]
- SMAD4 (144242617): mothers against decapentaplegic homolog 4 [K04501]
- CCND1 (144233558): G1/S-specific cyclin-D1 [K04503]
- TGFBR1 (144225018): TGF-beta receptor type-1 [K04674; EC 2.7.11.30]
- CDKN2B (144233975): cyclin-dependent kinase inhibitor 2B [K04685]
- RPS6KB1 (144216295): ribosomal protein S6 kinase beta [K04688; EC 2.7.11.1]
- RPS6KB2 (144237705): ribosomal protein S6 kinase beta [K04688; EC 2.7.11.1]
- ERBB2 (144243992): receptor tyrosine-protein kinase erbB-2 [K05083; EC 2.7.10.1]
- FGFR2 (144244226): fibroblast growth factor receptor 2 [K05093; EC 2.7.10.1]
- MET (144224938): proto-oncogene tyrosine-protein kinase Met [K05099; EC 2.7.10.1]
- HGF (144218592): hepatocyte growth factor [K05460]
- ABCB1 (144233787): ATP-binding cassette, subfamily B (MDR/TAP), member 1 [K05658; EC 7.6.2.2]
- CDH1 (144224578): cadherin 1, type 1, E-cadherin [K05689]
- CTNNA2 (144229572): catenin alpha [K05691]
- CTNNA1 (144235232): catenin alpha [K05691]
- CTNNA3 (144243583): catenin alpha [K05691]
- SHC1 (144231560): SHC-transforming protein 1 [K06279]
- RB1 (144243651): retinoblastoma-associated protein [K06618]
- E2F3 (144235984): transcription factor E2F3 [K06620]
- CDKN1B (144225278): cyclin-dependent kinase inhibitor 1B [K06624]
- CDKN1A (144224071): cyclin-dependent kinase inhibitor 1A [K06625]
- CCNE1 (144223843): G1/S-specific cyclin-E1 [K06626]
- CCNE2 (144237660): G1/S-specific cyclin-E1 [K06626]
- MTOR (144231382): serine/threonine-protein kinase mTOR [K07203; EC 2.7.11.1]
- KRAS (144240285): GTPase KRas [K07827]
- NRAS (144233955): GTPase NRas [K07828]
- RXRA (144240326): retinoid X receptor alpha [K08524]
- RXRG (144228198): retinoid X receptor gamma [K08526]
- RARB (144228811): retinoic acid receptor beta [K08528]
- MLH1 (144223536): DNA mismatch repair protein MLH1 [K08734]
- ARAF (144230566): A-Raf proto-oncogene serine/threonine-protein kinase [K08845; EC 2.7.11.1]
- 144222572: casein kinase 1, alpha [K08957; EC 2.7.11.1]
- CSNK1A1 (144235469): casein kinase 1, alpha [K08957; EC 2.7.11.1]
- E2F2 (144241260): transcription factor E2F2 [K09389]
- GAB1 (144224845): GRB2-associated-binding protein 1 [K09593]
- JUP (144244035): junction plakoglobin [K10056]
- DDB2 (144234150): DNA damage-binding protein 2 [K10140]
- TERT (144219386): telomerase reverse transcriptase [K11126; EC 2.7.7.49]
- SHH (144229587): sonic hedgehog [K11988]
- TGFB1 (144239726): transforming growth factor beta-1 [K13375]
- TGFB2 (144227769): transforming growth factor beta-2 [K13376]
- TGFB3 (144220503): transforming growth factor beta-3 [K13377]
- BAK1 (144223972): Bcl-2 homologous antagonist/killer [K14021]
- SHC2 (144228690): SHC-transforming protein 2 [K17447]
- SHC3 (144227660): SHC-transforming protein 3 [K17448]
- SHC4 (144231752): SHC-transforming protein 4 [K17449]
- E2F1 (144235764): transcription factor E2F1 [K17454]
- FGF1 (144235290): fibroblast growth factor 1 [K18496]
- FGF23 (144227376): fibroblast growth factor 23 [K22428]
- SMAD3 (144217207): mothers against decapentaplegic homolog 3 [K23605]
